One subsystem of Gut microbiome atlas model msp_1437, a genome-scale metabolic model of unclassified Lachnoclostridium (metagenomic species pangenome msp_1437): 12 reactions.
The model file names no subsystems; reactions are grouped by the subsystem or pathway that their identifiers have in BiGG, VMH, KEGG or MetaCyc, so a group may be only a fragment of its pathway.

reaction | equation | compartment | EC | gene rule | PMID
N6-(L-1,3-Dicarboxypropyl)-L-lysine:NAD+ oxidoreductase | NADH + 2-Oxoglutarate + L-Lysine + H+ → H2O + NAD + Saccharopine | cytosol | 1.5.1.7 | - | -
L-2-Aminoadipate:2-oxoglutarate aminotransferase | 2-Oxoglutarate + L-2-Aminoadipate ⇌ L-Glutamate + 2-Oxoadipate | cytosol | 2.6.1.39 | - | -
Acetyl-L,L-diaminopimelate aminotransferase | 2-Oxoglutarate + N-acetyl-LL-2,6-diaminopimelate ⇌ L-Glutamate + L-2-Acetamido-6-oxopimelate | cytosol | 2.6.1.- | - | -
Acetyl-CoA:L-2,3,4,5-tetrahydrodipicolinate N2-acetyltransferase | H2O + Acetyl-CoA + tetrahydrodipicolinate ⇌ CoA + L-2-Acetamido-6-oxopimelate | cytosol | 2.3.1.89 | - | -
N6-Acetyl-LL-2,6-diaminoheptanedioate amidohydrolase | H2O + N-acetyl-LL-2,6-diaminopimelate → Acetate + LL-2,6-Diaminopimelate | cytosol | 3.5.1.47 | - | -
N-Succinyl-LL-2,6-diaminoheptanedioate amidohydrolase | H2O + N-Succinyl-L-2,6-diaminopimelate ⇌ Succinate + LL-2,6-Diaminopimelate | cytosol | 3.5.1.18 | - | -
LL-2,6-Diaminoheptanedioate 2-epimerase | LL-2,6-Diaminopimelate ⇌ meso-2,6-Diaminopimelate | cytosol | 5.1.1.7 | - | -
UDP-N-acetylmuramoyl-L-alanyl-D-glutamate:meso-2,6- | ATP + meso-2,6-Diaminopimelate + UDP-N-acetylmuramoyl-L-alanyl-D-glutamate → ADP + Phosphate + H+ + UDP-N-acetylmuramoyl-L-alanyl-D-gamma-glutamyl-meso-2-6-diaminopimelate | cytosol | 6.3.2.13 | - | -
UDP-N-acetylmuramoyl-L-alanyl-D-glutamyl-meso-2,6- | ATP + Ala-Ala + UDP-N-acetylmuramoyl-L-alanyl-D-gamma-glutamyl-meso-2-6-diaminopimelate → ADP + Phosphate + H+ + UDP-N-acetylmuramoyl-L-alanyl-D-glutamyl-6-carboxy-L-lysyl-D-alanyl- D-alanine | cytosol | 6.3.2.10, 6.3.2.15 | - | -
LL-2,6-diaminoheptanedioate:2-oxoglutarate aminotransferase | 2-Oxoglutarate + LL-2,6-Diaminopimelate → H2O + L-Glutamate + H+ + tetrahydrodipicolinate | cytosol | 2.6.1.83 | - | -
2,3,4,5-Tetrahydrodipicolinate:NAD+ oxidoreductase | NAD + tetrahydrodipicolinate ⇌ NADH + H+ + Dihydrodipicolinate | cytosol | 1.3.1.26 | - | -
2,3,4,5-Tetrahydrodipicolinate:NADP+ oxidoreductase | NADP + tetrahydrodipicolinate ⇌ NADPH + H+ + Dihydrodipicolinate | cytosol | 1.3.1.26 | - | -

Subsystem: Lysine biosynthesis